L-tryptophan degradation via kynurenine pathway in Sphingomonas gilva

Class: Amino-acid degradation. Proteins placed by automatic annotation (unreviewed entries).

Sub-pathway: L-kynurenine from L-tryptophan
Step 1 of 2: tryptophan 2,3-dioxygenase (EC 1.13.11.11). Genes: kynA (D1610_05715, A0A396RNC9)
  L-tryptophan + O2 = N-formyl-L-kynurenine [RHEA:24536]
